Cell wall organisation > cutin and suberin > cuticular lipid formation > alkane-forming pathway > CER1-CER3 alkane-forming complex > aldehyde-generating component CER3
Oryza brachyantha, MapMan bin assignment (PLAZA 5.0)

Identifier: 21.9.1.7.1.2
Parent bin: Cell wall organisation > cutin and suberin > cuticular lipid formation > alkane-forming pathway > CER1-CER3 alkane-forming complex

Genes assigned to this bin (3):
- OB02G15250
- OB09G17620
- OB06G30860
